Organism: Canis familiaris

Inferred computationally, by protein orthology, from the curated human pathway; names of forms and residue numbers follow that pathway's proteins.

Steps, following the curated links (steps without a link are placed after those that make their inputs):

(1) Phosphorylation of TBSMs in LAT
LAT [plasma membrane] + 5 ATP [cytosol] → p-5Y-LAT [plasma membrane] + 5 ADP [cytosol]
Catalyst: Activated ZAP-70 [plasma membrane], protein tyrosine kinase activity (EC 2.7.10.2)
Where:
  p-5Y-LAT: with O4'-phospho-L-tyrosine at 161, O4'-phospho-L-tyrosine at 200, O4'-phospho-L-tyrosine at 220, O4'-phospho-L-tyrosine at 255, O4'-phospho-L-tyrosine at 156
  Activated ZAP-70 = complex of phospho-ZAP70 {O4'-phospho-L-tyrosine at 493, O4'-phospho-L-tyrosine at 315}, Antigen-bearing MHC Class II: TCR with phosphorylated ITAMs:CD4
  Antigen-bearing MHC Class II: TCR with phosphorylated ITAMs:CD4 = complex of MHC Class II bearing antigen peptide, T-cell receptor complex with phosphorylated ITAMs, p-Y394-LCK, Ghost homologue of CD4
  MHC Class II bearing antigen peptide = complex of MHC class II epitopes, MHC class II alpha/beta dimer
  MHC class II alpha/beta dimer = complex of HLA II beta chain, HLA II alpha chain
  HLA II beta chain = any of HLA class II histocompatibility antigen, DP homologue A0A8I3P4A1, HLA-DQB1 (LOC100856137)(33-261)
  HLA II alpha chain = any of DLA-DQA1(24-255), HLA-DRA (DLA-DRA)
  T-cell receptor complex with phosphorylated ITAMs = complex of T-cell receptor, CD3 epsilon: CD3 gamma with phosphorylated ITAM, p-6Y-CD247 dimer, CD3 epsilon: CD3 delta with phosphorylated ITAMs
  T-cell receptor = complex of TCR chain alpha, TCR chain beta
  TCR chain alpha = any of TCRA, T-cell receptor alpha chain V region PY14 precursor homologue A0A8I3MKK6
  TCR chain beta = any of Homologues of TRBC1, A0A8I3PAB8, TRBV12-3
  Homologues of TRBC1 = any of A0A8I3PF21, A0A8I3S3J5
  CD3 epsilon: CD3 gamma with phosphorylated ITAM = complex of phospho-CD3G, phospho-CD3E
  phospho-CD3G: with O4'-phospho-L-tyrosine at 160, O4'-phospho-L-tyrosine at 171
  phospho-CD3E: with O4'-phospho-L-tyrosine at 188, O4'-phospho-L-tyrosine at 199
  p-6Y-CD247 dimer = complex of 2 p-6Y-CD247
  p-6Y-CD247: with O4'-phospho-L-tyrosine at 72, O4'-phospho-L-tyrosine at 83, O4'-phospho-L-tyrosine at 111, O4'-phospho-L-tyrosine at 123, O4'-phospho-L-tyrosine at 142, O4'-phospho-L-tyrosine at 153
  CD3 epsilon: CD3 delta with phosphorylated ITAMs = complex of phospho-CD3E, phospho-CD3D
  phospho-CD3D: with O4'-phospho-L-tyrosine at 149, O4'-phospho-L-tyrosine at 160
  p-Y394-LCK: with O4'-phospho-L-tyrosine at 394
PMID: 10811803, 11752630, 14510693
Follows, from another pathway: Activation of ZAP-70
Followed by: step 8, step 2

(2) Recruitment of Gads to LAT
GRAP2 [cytosol] + p-5Y-LAT [plasma membrane] → GADS:p-5Y-LAT [plasma membrane]
Where:
  GADS:p-5Y-LAT = complex of GRAP2, p-5Y-LAT
PMID: 11607830
Followed by: step 3

(3) Recruitment of SLP-76 to Gads
GADS:p-5Y-LAT [plasma membrane] + LCP2 [cytosol] → SLP-76 bound to Gads:LAT [plasma membrane]
Where:
  SLP-76 bound to Gads:LAT = complex of GADS:p-5Y-LAT, LCP2
PMID: 11607830
Followed by: step 4

(4) Phosphorylation of SLP-76
SLP-76 bound to Gads:LAT [plasma membrane] + 3 ATP [cytosol] → p-Y113,128,145-SLP-76:GADS:LAT [plasma membrane] + 3 ADP [cytosol]
Catalyst: Activated ZAP-70 [plasma membrane], protein tyrosine kinase activity (active unit: phospho-ZAP70 {O4'-phospho-L-tyrosine at 493, O4'-phospho-L-tyrosine at 315}) (EC 2.7.10.2)
Where:
  p-Y113,128,145-SLP-76:GADS:LAT = complex of GADS:p-5Y-LAT, phospho-LCP2
  phospho-LCP2: with O4'-phospho-L-tyrosine at 113, O4'-phospho-L-tyrosine at 128, O4'-phospho-L-tyrosine at 145
PMID: 17652306
Followed by: step 6, step 5, step 7

(5) Recruitment of ITK to SLP-76
ITK [cytosol] + p-Y113,128,145-SLP-76:GADS:LAT [plasma membrane] → ITK:p-Y113,128,145-SLP-76:GADS:LAT [plasma membrane]
Where:
  ITK:p-Y113,128,145-SLP-76:GADS:LAT = complex of ITK, p-Y113,128,145-SLP-76:GADS:LAT
PMID: 17652306
Followed by: step 9

(6) Recruitment of PLC-gamma1 to SLP-76
p-Y113,128,145-SLP-76:GADS:LAT [plasma membrane] + PLCG1 [cytosol] → PLCG1:p-3Y-SLP-76:Gads:LAT [plasma membrane]
Where:
  PLCG1:p-3Y-SLP-76:Gads:LAT = complex of p-Y113,128,145-SLP-76:GADS:LAT, PLCG1
PMID: 11390650, 11048639
Followed by: step 9

(7) p-SLP-76 binds ADAP
FYB1 + phospho-LCP2 → p-SLP-76:ADAP
Location: cytosol
Where:
  p-SLP-76:ADAP = complex of FYB1, phospho-LCP2
PMID: 11567141, 17003372, 10747096, 10671560, 9115214, 11113155

(8) Recruitment of PLC-gamma1 to LAT
PLCG1 [cytosol] + p-5Y-LAT [plasma membrane] → PLCG1:p-5Y-LAT [plasma membrane]
Where:
  PLCG1:p-5Y-LAT = complex of p-5Y-LAT, PLCG1
PMID: 11048639
Followed by: step 9

(9) Phosphorylation of PLC-gamma1
3 ATP [cytosol] + PLC-gamma1 bound to LAT or SLP-76 [plasma membrane] → Phosphorylated PLC-gamma1 bound to LAT or SLP-76 [plasma membrane] + 3 ADP [cytosol]
Catalyst: ZAP-70 and ITK tyrosine kinases [plasma membrane], protein tyrosine kinase activity (EC 2.7.10.2)
Inhibitors (-): CD101 [plasma membrane]
Where:
  PLC-gamma1 bound to LAT or SLP-76 = any of PLCG1:p-3Y-SLP-76:Gads:LAT, PLCG1:p-5Y-LAT
  Phosphorylated PLC-gamma1 bound to LAT or SLP-76 = any of phosphorylated PLC-gamma1 bound to LAT, phosphorylated PLC-gamma1 bound to SLP-76
  phosphorylated PLC-gamma1 bound to LAT = complex of p-5Y-LAT, phospho-PLCG1 {O4'-phospho-L-tyrosine at 771, O4'-phospho-L-tyrosine at 783, O4'-phospho-L-tyrosine at 1253}
  phosphorylated PLC-gamma1 bound to SLP-76 = complex of p-Y113,128,145-SLP-76:GADS:LAT, phospho-PLCG1 {O4'-phospho-L-tyrosine at 771, O4'-phospho-L-tyrosine at 783, O4'-phospho-L-tyrosine at 1253}
  ZAP-70 and ITK tyrosine kinases = any of Activated ZAP-70, ITK:p-Y113,128,145-SLP-76:GADS:LAT
PMID: 11048639
Followed by: step 10, step 11, step 12

(10) Disassociation of PLC-gamma1 from LAT
phosphorylated PLC-gamma1 bound to LAT [plasma membrane] → phospho-PLCG1 {O4'-phospho-L-tyrosine at 771, O4'-phospho-L-tyrosine at 783, O4'-phospho-L-tyrosine at 1253} [cytosol] + p-5Y-LAT [plasma membrane]
PMID: 11048639
Followed by: step 12

(11) Disassociation of PLC-gamma1 from SLP-76
phosphorylated PLC-gamma1 bound to SLP-76 [plasma membrane] → p-Y113,128,145-SLP-76:GADS:LAT [plasma membrane] + phospho-PLCG1 {O4'-phospho-L-tyrosine at 771, O4'-phospho-L-tyrosine at 783, O4'-phospho-L-tyrosine at 1253} [cytosol]
PMID: 11048639
Followed by: step 12

(12) Translocation of PLC-gamma1 to PIP2
PIP2 [plasma membrane] + phospho-PLCG1 {O4'-phospho-L-tyrosine at 771, O4'-phospho-L-tyrosine at 783, O4'-phospho-L-tyrosine at 1253} [cytosol] → Activated PLC gamma1 bound to PIP2 [plasma membrane]
Where:
  PIP2 = 1-phosphatidyl-1D-myo-inositol 4,5-bisphosphate(5-)
  Activated PLC gamma1 bound to PIP2 = complex of p-4Y-PLCG1, PIP2
  p-4Y-PLCG1: with O4'-phospho-L-tyrosine at 472, O4'-phospho-L-tyrosine at 771, O4'-phospho-L-tyrosine at 783, O4'-phospho-L-tyrosine at 1253
PMID: 11048639
Followed by: step 13

(13) PLC-gamma1 hydrolyses PIP2
H2O [cytosol] + PIP2 [plasma membrane] → IP3 [cytosol] + DAGs [plasma membrane]
Catalyst: p-PLCG [plasma membrane], phosphatidylinositol-4,5-bisphosphate phospholipase C activity (active unit: p-4Y-PLCG1) (EC 3.1.4.11)
Where:
  IP3 = 1D-myo-inositol 1,4,5-trisphosphate(6-)
  DAGs = diglyceride
  p-PLCG = any of phospho-PLCG2 {O4'-phospho-L-tyrosine at 753, O4'-phospho-L-tyrosine at 759, O4'-phospho-L-tyrosine at 1217}, p-4Y-PLCG1
PMID: 11048639
Leads on, in another pathway, to: Recruitment of PI3K to plasma membrane

(14) p-SLP-76 binds NCK
NCK1 + phospho-LCP2 → p-SLP-76:NCK1
Location: cytosol
Where:
  p-SLP-76:NCK1 = complex of NCK1, phospho-LCP2
PMID: 9846482
Follows, from another pathway: Syk activation leads to SLP-76 activation

(15) NCK binds PAK
PAK1,2,3 + p-SLP-76:NCK1 → p-SLP-76:NCK:PAK
Location: cytosol
Where:
  PAK1,2,3 = any of PAK1, PAK2, PAK3
  p-SLP-76:NCK:PAK = complex of PAK1,2,3, p-SLP-76:NCK1
PMID: 8798379, 8824201

Genes (28): A0A8I3MED5, A0A8I3MKK6, A0A8I3P4A1, A0A8I3P564, A0A8I3PAB8, A0A8I3PF21, A0A8I3S3J5, CD101, CD247, CD3D, CD3E, CD3G, DLA-DQA1, DLA-DRA, FYB1, GRAP2, ITK, LAT, LCK, LCP2, LOC100856137, NCK1, PAK1, PAK2, PAK3, PLCG1, PLCG2, ZAP70

These steps make up the pathway: Generation of second messenger molecules
Reactome R-CFA-202433

Parent pathway: TCR signaling

PMID: 15084594